A KEGG organism pathway
Organism: Legionella fallonii (Prokaryotes > Bacteria > other Gammaproteobacteria > Legionella)
The steps and any description are KEGG's general ones. This genome's genes are matched to them by orthology.

## Reactions
- Chloroacetic acid => Glycolate. Chloroacetic acid + H2O <=> Glycolate + Hydrochloric acid (R05287, EC 3.8.1.2). Catalysed by 2-haloacid dehalogenase: LFA_2532.

This pathway is Chlorocyclohexane and chlorobenzene degradation - Legionella fallonii.
KEGG pathway lfa00361
Class: Metabolism > Xenobiotics biodegradation and metabolism
